# Predicted complex CDK12-MAGEB2
Organism: Homo sapiens
Complex Portal accession: CPX-13508

Components:
MAGEB2 (Melanoma-associated antigen B2, UniProt O15479)
CDK12 (Cyclin-dependent kinase 12, UniProt Q9NYV4)

hu.MAP: huMAP3_07218.1
Evidence: machine learning method evidence used in automatic assertion (ECO:0008004)